Pathway: Arachidonic acid metabolism - Opisthocomus hoazin (hoatzin)
KEGG pathway oha00590
Organism: Opisthocomus hoazin (hoatzin) (Eukaryotes > Animals > Birds > other Neoaves)
Derived from the reference map by orthology, which does not show that the pathway is active here.
Class: Metabolism > Lipid metabolism

[Reactions]
Phosphatidylcholine <=> Arachidonate. Phosphatidylcholine + H2O <=> 1-Acyl-sn-glycero-3-phosphocholine + Arachidonate (R01317, EC 3.1.1.4). Catalysed by secretory phospholipase A2: PLA2G12A (104327257), PLA2G12B (104329777), PLA2G10 (104331048), PLA2G1B (104331449), 104333896, 104335954, 104335955, 104335968; cytosolic phospholipase A2: PLA2G4A (104326324), 104328115, 104328116, 104328117, PLA2G4F (104328118), PLA2G4B (104328175), 104328178, 104328179, 104328181; calcium-independent phospholipase A2: PLA2G6 (104332401).
Arachidonate => Prostaglandin G2. Arachidonate + 2 Oxygen <=> Prostaglandin G2 (R01590, EC 1.14.99.1). Catalysed by prostaglandin-endoperoxide synthase 1: PTGS1 (104338802); prostaglandin-endoperoxide synthase 2: PTGS2 (104326328).
Prostaglandin G2 => Prostaglandin H2. Prostaglandin H2 + Acceptor + H2O <=> Prostaglandin G2 + Reduced acceptor (R00073, EC 1.14.99.1). Catalysed by prostaglandin-endoperoxide synthase 1: PTGS1; prostaglandin-endoperoxide synthase 2: PTGS2.
Prostaglandin F2alpha => 15-Keto-prostaglandin F2alpha. Prostaglandin F2alpha + NAD+ <=> 15-Keto-prostaglandin F2alpha + NADH + H+ (R02683, EC 1.1.1.141). Catalysed by 15-hydroxyprostaglandin dehydrogenase (NAD): HPGD (104333475).
Prostaglandin H2 <=> Prostaglandin E2 (R02265, EC 5.3.99.3). Catalysed by microsomal prostaglandin-E synthase 2: PTGES2 (104329432); microsomal prostaglandin-E synthase 1: PTGES (104329260); cytosolic prostaglandin-E synthase: PTGES3 (104332888).
Prostaglandin E2 => (5Z,13E)-11alpha-Hydroxy-9,15-dioxoprost-5,13-dienoate. Prostaglandin E2 + NAD+ <=> (5Z,13E)-11alpha-Hydroxy-9,15-dioxoprost-5,13-dienoate + NADH + H+ (R02580, EC 1.1.1.141). Catalysed by 15-hydroxyprostaglandin dehydrogenase (NAD): HPGD.
(5Z,13E)-11alpha-Hydroxy-9,15-dioxoprost-5,13-dienoate => (5Z)-11alpha-Hydroxy-9,15-dioxoprostanoate. (5Z)-11alpha-Hydroxy-9,15-dioxoprostanoate + NAD+ <=> (5Z,13E)-11alpha-Hydroxy-9,15-dioxoprost-5,13-dienoate + NADH + H+ (R04556, EC 1.3.1.48). Catalysed by prostaglandin reductase 3: PTGR3 (104334064); prostaglandin reductase 1: PTGR1 (104338369); prostaglandin reductase 2: PTGR2 (104328128).
(5Z,13E)-11alpha-Hydroxy-9,15-dioxoprost-5,13-dienoate => (5Z)-11alpha-Hydroxy-9,15-dioxoprostanoate. (5Z)-11alpha-Hydroxy-9,15-dioxoprostanoate + NADP+ <=> (5Z,13E)-11alpha-Hydroxy-9,15-dioxoprost-5,13-dienoate + NADPH + H+ (R04557, EC 1.3.1.48). Catalysed by prostaglandin reductase 3: PTGR3; prostaglandin reductase 1: PTGR1; prostaglandin reductase 2: PTGR2.
Prostaglandin E2 => Prostaglandin F2alpha. Prostaglandin F2alpha + NADP+ <=> Prostaglandin E2 + NADPH + H+ (R02581, EC 1.1.1.184, 1.1.1.189). Catalysed by carbonyl reductase 1: 104327721.
Prostaglandin H2 <=> Prostaglandin D2 (R02266, EC 5.3.99.2). Catalysed by prostaglandin-H2 D-isomerase / glutathione transferase: HPGDS (104331637), synthase.
Prostaglandin H2 <=> Thromboxane A2 (R02268, EC 5.3.99.5). Catalysed by thromboxane-A synthase: TBXAS1 (104338280).
15(S)-HPETE <=> 15H-11,12-EETA (R07042, EC 1.14.14.1). Catalysed by cytochrome P450 family 2 subfamily C: 104329922; cytochrome P450 family 2 subfamily J: 104328012, 104328025.
15H-11,12-EETA => 11,12,15-THETA. 15H-11,12-EETA + H2O <=> 11,12,15-THETA (R07044, EC 1.14.14.1). Catalysed by cytochrome P450 family 2 subfamily J: 104328012, 104328025.
15(S)-HPETE <=> 11H-14,15-EETA (R07043, EC 1.14.14.1). Catalysed by cytochrome P450 family 2 subfamily C: 104329922; cytochrome P450 family 2 subfamily J: 104328012, 104328025.
11H-14,15-EETA => 11,14,15-THETA. 11H-14,15-EETA + H2O <=> 11,14,15-THETA (R07045, EC 1.14.14.1). Catalysed by cytochrome P450 family 2 subfamily J: 104328012, 104328025.
Arachidonate => 5(S)-HPETE. Arachidonate + Oxygen <=> 5(S)-HPETE (R01595, EC 1.13.11.34). Catalysed by arachidonate 5-lipoxygenase: ALOX5 (104330385).
5(S)-HPETE => Leukotriene A4. 5(S)-HPETE <=> Leukotriene A4 + H2O (R03058, EC 1.13.11.34). Catalysed by arachidonate 5-lipoxygenase: ALOX5.
Leukotriene A4 => Leukotriene B4. Leukotriene A4 + H2O <=> Leukotriene B4 (R03057, EC 3.3.2.6). Catalysed by leukotriene-A4 hydrolase: LTA4H (104334520).
Leukotriene B4 => 12-Keto-leukotriene B4. Leukotriene B4 + NAD+ <=> 12-Keto-leukotriene B4 + H+ + NADH (R03863, EC 1.3.1.48). Catalysed by prostaglandin reductase 3: PTGR3; prostaglandin reductase 1: PTGR1; prostaglandin reductase 2: PTGR2.
Leukotriene B4 => 12-Keto-leukotriene B4. Leukotriene B4 + NADP+ <=> 12-Keto-leukotriene B4 + H+ + NADPH (R03864, EC 1.3.1.48). Catalysed by prostaglandin reductase 3: PTGR3; prostaglandin reductase 1: PTGR1; prostaglandin reductase 2: PTGR2.
Leukotriene A4 => Leukotriene C4. Leukotriene A4 + Glutathione <=> Leukotriene C4 (R03059, EC 4.4.1.20). Catalysed by leukotriene-C4 synthase: 104326890, LTC4S (104326916).
Leukotriene C4 => Leukotriene D4. Leukotriene C4 + H2O <=> Leukotriene D4 + L-Glutamate (R09875, EC 3.4.19.14). Catalysed by gamma-glutamyltranspeptidase / glutathione hydrolase / leukotriene-C4 hydrolase: GGT1 (104328216), GGT5 (104328233).
Arachidonate => 20-HETE. Arachidonate + [Reduced NADPH---hemoprotein reductase] + Oxygen <=> 20-HETE + [Oxidized NADPH---hemoprotein reductase] + H2O (R07041, EC 1.14.14.80). Catalysed by long-chain fatty acid omega-monooxygenase: CYP2U1 (104327262).
Arachidonate => 19(S)-HETE. Arachidonate + [Reduced NADPH---hemoprotein reductase] + Oxygen <=> 19(S)-HETE + [Oxidized NADPH---hemoprotein reductase] + H2O (R07046, EC 1.14.14.1, 1.14.14.80). Catalysed by cytochrome P450 family 2 subfamily J: 104328012, 104328025; long-chain fatty acid omega-monooxygenase: CYP2U1.
Arachidonate => 14,15-EET. Arachidonate + Oxygen + NADPH + H+ <=> 14,15-EET + NADP+ + H2O (R07048, EC 1.14.14.1). Catalysed by cytochrome P450 family 2 subfamily C: 104329922; cytochrome P450 family 2 subfamily J: 104328012, 104328025.
Arachidonate => 11,12-EET. Arachidonate + Oxygen + NADPH + H+ <=> 11,12-EET + NADP+ + H2O (R07050, EC 1.14.14.1). Catalysed by cytochrome P450 family 2 subfamily C: 104329922; cytochrome P450 family 2 subfamily J: 104328012, 104328025.
Arachidonate => 8,9-EET. Arachidonate + Oxygen + NADPH + H+ <=> 8,9-EET + NADP+ + H2O (R07051, EC 1.14.14.1). Catalysed by cytochrome P450 family 2 subfamily C: 104329922; cytochrome P450 family 2 subfamily J: 104328012, 104328025.
Arachidonate => 5,6-EET. Arachidonate + Oxygen + NADPH + H+ <=> 5,6-EET + NADP+ + H2O (R07052, EC 1.14.14.1). Catalysed by cytochrome P450 family 2 subfamily C: 104329922; cytochrome P450 family 2 subfamily J: 104328012, 104328025.
Arachidonate => 16(R)-HETE. Arachidonate + Oxygen + NADPH + H+ <=> 16(R)-HETE + NADP+ + H2O (R07054, EC 1.14.14.1). Catalysed by cytochrome P450 family 2 subfamily C: 104329922.
